Pyridoxine 5'-phosphate biosynthesis in Flagellimonas sediminis

Class: Cofactor biosynthesis. Proteins placed by automatic annotation (unreviewed entries).

Sub-pathway: pyridoxine 5'-phosphate from D-erythrose 4-phosphate
Step 3 of 5: phosphoserine transaminase (EC 2.6.1.52). Genes: serC (GTK07_05750, A0A6I5KPL1)
  4-(phosphooxy)-L-threonine + 2-oxoglutarate = (R)-3-hydroxy-2-oxo-4-phosphooxybutanoate + L-glutamate [RHEA:16573]
  O-phospho-L-serine + 2-oxoglutarate = 3-phosphooxypyruvate + L-glutamate [RHEA:14329]
Step 5 of 5: pyridoxine 5'-phosphate synthase (EC 2.6.99.2). Genes: pdxJ (GTK07_08550, A0A6I5KTP8)
  3-amino-2-oxopropyl phosphate + 1-deoxy-D-xylulose 5-phosphate = pyridoxine 5'-phosphate + phosphate + 2 H2O + H(+) [RHEA:15265]
